One subsystem of Path2Models BMID000000141541, a genome-scale metabolic model of Drosophila willistoni: 38 reactions and 47 genes.
The model assigns no subsystems; reactions are grouped by the KEGG pathway of their KEGG reaction, so a group may be only a fragment of its pathway. Arrows are two-way because the pipeline did not curate directions.

1. UDP-glucose:NAD+ 6-oxidoreductase, EC 1.1.1.22
   H2O + UDP-D-glucose(2-) + 2 NAD(+) <-> 3 H(+) + 2 NADH(2-) + UDP-alpha-D-glucuronate(3-)  (intracellular)
   Genes: sgl [Dwil_GK17198]

2. NADH:ferricytochrome-b5 oxidoreductase, EC 1.6.2.2
   2 ferrocytochrome b5 + NAD(+) <-> NADH(2-) + 2 ferricytochrome b5  (intracellular)
   Genes: LOC6645608 [Dwil_GK25189]

3. UDP-D-glucuronate carboxy-lyase (UDP-D-xylose-forming), EC 4.1.1.35
   H(+) + UDP-alpha-D-glucuronate(3-) <-> CO(2) + UDP-alpha-D-xylose  (intracellular)
   Genes: Uxs [Dwil_GK11988]

4. GDP-L-fucose:NADP+ 4-oxidoreductase (3,5-epimerizing), EC 1.1.1.271
   H(+) + GDP-4-dehydro-6-deoxy-alpha-D-mannose(2-) + NADPH <-> GDP-beta-L-fucose(2-) + NADP(+)  (intracellular)
   Genes: Gmer [Dwil_GK20854]

5. GDP-mannose 4,6-hydro-lyase (GDP-4-dehydro-6-deoxy-D-mannose-forming), EC 4.2.1.47
   H2O + GDP-4-dehydro-6-deoxy-alpha-D-mannose(2-) <-> GDP-alpha-D-mannose  (intracellular)
   Genes: Gmd [Dwil_GK24598]

6. GTP:alpha-D-mannose-1-phosphate guanylyltransferase, EC 2.7.7.13
   H(+) + GTP + alpha-D-mannose 1-phosphate(2-) <-> diphosphate(3-) + GDP-alpha-D-mannose  (intracellular)
   Genes: Gmppb [Dwil_GK12822] or Gmppa [Dwil_GK17960]

7. GDP:D-mannose-1-phosphate guanylyltransferase, EC 2.7.7.22
   H(+) + GDP-alpha-D-mannose + phosphate <-> H(+) + GDP(2-) + alpha-D-mannose 1-phosphate(2-)  (intracellular)
   Genes: Gmppb [Dwil_GK12822] or Gmppa [Dwil_GK17960]

8. D-mannose 6-phosphate 1,6-phosphomutase, EC 5.4.2.8
   alpha-D-mannose 1-phosphate(2-) <-> D-mannopyranose 6-phosphate(2-)  (intracellular)
   Genes: Pmm2 [Dwil_GK13390]

9. ATP:D-mannose 6-phosphotransferase, EC 2.7.1.1, 2.7.1.7
   H(+) + D-mannopyranose 6-phosphate(2-) + ADP <-> D-mannopyranose + ATP  (intracellular)
   Genes: Hex-t1 [Dwil_GK13969] or Hex-A [Dwil_GK16160] or Hex-t2 [Dwil_GK18967] or LOC6645577 [Dwil_GK19144] or LOC6640618 [Dwil_GK21542]

10. Protein-N(pai)-phosphohistidine:sugar N(pai)-phosphotransferase, EC 2.7.1.69
   2 H(+) + D-mannopyranose 6-phosphate(2-) + Protein histidine <-> D-mannopyranose + Protein N(pi)-phospho-L-histidine  (intracellular)
   Genes: Hex-t1 [Dwil_GK13969] or Hex-A [Dwil_GK16160] or Hex-t2 [Dwil_GK18967] or LOC6645577 [Dwil_GK19144] or LOC6640618 [Dwil_GK21542]

11. D-mannose-6-phosphate aldose-ketose-isomerase, EC 5.3.1.8
   beta-D-fructofuranose 6-phosphate(2-) <-> D-mannopyranose 6-phosphate(2-)  (intracellular)
   Genes: Mpi [Dwil_GK11962]

12. UTP:alpha-D-glucose-1-phosphate uridylyltransferase, EC 2.7.7.9
   H(+) + diphosphate(3-) + UDP-D-glucose(2-) <-> H(+) + UTP (3-) + alpha-D-glucose 1-phosphate(2-)  (intracellular)
   Genes: UGP [Dwil_GK24300]

13. alpha-D-Glucose 1-phosphate 1,6-phosphomutase, EC 5.4.2.10, 5.4.2.2, 5.4.2.5, 5.4.2.6, 5.4.2.8
   alpha-D-glucose 6-phosphate(2-) <-> alpha-D-glucose 1-phosphate(2-)  (intracellular)
   Genes: Pgm1 [Dwil_GK17336] or Pgm2a [Dwil_GK22961]

14. UDP-glucose:alpha-D-galactose-1-phosphate uridylyltransferase, EC 2.7.7.12
   alpha-D-galactose 1-phosphate(2-) + UDP-D-glucose(2-) <-> alpha-D-glucose 1-phosphate(2-) + UDP-alpha-D-galactose  (intracellular)
   Genes: Galt [Dwil_GK18097]

15. UDP-glucose 4-epimerase, EC 5.1.3.2
   UDP-D-glucose(2-) <-> UDP-alpha-D-galactose  (intracellular)
   Genes: Gale [Dwil_GK17514]

16. UTP:alpha-D-galactose-1-phosphate uridylyltransferase, EC 2.7.7.10
   H(+) + diphosphate(3-) + UDP-alpha-D-galactose <-> H(+) + UTP (3-) + alpha-D-galactose 1-phosphate(2-)  (intracellular)
   Genes: Galt [Dwil_GK18097]

17. ATP:D-galactose 1-phosphotransferase, EC 2.7.1.6
   H(+) + alpha-D-galactose 1-phosphate(2-) + ADP <-> ATP + D-galactopyranose  (intracellular)
   Genes: Galk [Dwil_GK12284]

18. UTP:N-acetyl-alpha-D-glucosamine-1-phosphate uridylyltransferase, EC 2.7.7.23
   H(+) + diphosphate(3-) + UDP-N-acetyl-alpha-D-glucosamine(2-) <-> H(+) + UTP (3-) + N-acetyl-alpha-D-glucosamine 1-phosphate(2-)  (intracellular)
   Genes: mmy [Dwil_GK18694]

19. N-Acetyl-D-glucosamine 1-phosphate 1,6-phosphomutase, EC 5.4.2.3
   N-acetyl-D-glucosamine 6-phosphate <-> N-acetyl-alpha-D-glucosamine 1-phosphate(2-)  (intracellular)
   Genes: nst [Dwil_GK12616]

20. CTP:N-acetylneuraminate cytidylyltransferase, EC 2.7.7.43
   H(+) + diphosphate(3-) + CMP-N-acetyl-beta-neuraminate <-> N-acetylneuraminate + CTP(3-)  (intracellular)
   Genes: Csas [Dwil_GK20256]

21. N-Acetylneuraminate 9-phosphate phosphohydrolase, EC 3.1.3.29
   H2O + N-acetylneuraminate-9-phosphate <-> N-acetylneuraminate + phosphate  (intracellular)
   Genes: LOC6648677 [Dwil_GK24925]

22. phosphoenolpyruvate:N-acetyl-D-mannosamine C-(1-carboxyvinyl)transferase (phosphate-hydrolysing, 2-carboxy-2-oxoethyl-forming), EC 2.5.1.56, 4.1.3.19
   H2O + N-acetyl-alpha-D-mannosamine + phosphoenolpyruvate <-> N-acetylneuraminate + phosphate  (intracellular)
   Genes: NANS [Dwil_GK14403]

23. CTP:N-glycoloylneuraminate cytidylyltransferase, EC 2.7.7.43
   H(+) + diphosphate(3-) + CMP-N-glycoloyl-beta-neuraminate(2-) <-> N-glycoloylneuraminate + CTP(3-)  (intracellular)
   Genes: Csas [Dwil_GK20256]

24. D-Mannitol:NAD+ 2-oxidoreductase, EC 2.7.1.59
   H(+) + N-acetyl-D-glucosamine 6-phosphate + ADP <-> N-acetyl-D-glucosamine + ATP  (intracellular)
   Genes: LOC6647473 [Dwil_GK11957]

25. chitobiose N-acetylglucosaminohydrolase, EC 3.2.1.52
   N,N'-diacetylchitobiose + H2O <-> 2 N-acetyl-D-glucosamine  (intracellular)
   Genes: Hexo2 [Dwil_GK10305] or Hexo1 [Dwil_GK10559]

26. D-Mannitol:NAD+ 2-oxidoreductase, EC 3.2.1.14
   H2O + chitin <-> N-acetyl-D-glucosamine + chitin  (intracellular)
   Genes: Cht7 [Dwil_GK12312] or LOC6650017 [Dwil_GK14197] or LOC6641970 [Dwil_GK14769] or Cht2 [Dwil_GK17559] or Cht11 [Dwil_GK20091] or LOC6652480 [Dwil_GK22943] or LOC6652478 [Dwil_GK22944] or LOC6652477 [Dwil_GK22945] or LOC6652476 [Dwil_GK23269]

27. [1,4-(N-Acetyl-beta-D-glucosaminyl)]n glycanohydrolase, EC 3.2.1.14
   H2O + chitin <-> N-acetyl-D-glucosaminide + chitin  (intracellular)
   Genes: Cht7 [Dwil_GK12312] or LOC6650017 [Dwil_GK14197] or LOC6641970 [Dwil_GK14769] or Cht2 [Dwil_GK17559] or Cht11 [Dwil_GK20091] or LOC6652480 [Dwil_GK22943] or LOC6652478 [Dwil_GK22944] or LOC6652477 [Dwil_GK22945] or LOC6652476 [Dwil_GK23269]

28. UDP-N-acetyl-D-glucosamine:chitin 4-beta-N-acetylglucosaminyl-transferase, EC 2.4.1.16
   UDP + chitin <-> UDP-N-acetyl-alpha-D-glucosamine(2-) + chitin  (intracellular)
   Genes: Chs2 [Dwil_GK10661] or kkv [Dwil_GK11226]

29. phosphoenolpyruvate:N-acetyl-D-mannosamine-6-phosphate C-(1-carboxyvinyl)transferase (phosphate-hydrolysing, 2-carboxy-2-oxoethyl-forming), EC 2.5.1.56, 2.5.1.57
   N-acetyl-D-mannosamine-6-phosphate + H2O + phosphoenolpyruvate <-> N-acetylneuraminate-9-phosphate + phosphate  (intracellular)
   Genes: NANS [Dwil_GK14403]

30. N-Acetyl-D-glucosamine-6-phosphate amidohydrolase, EC 3.5.1.25
   H2O + N-acetyl-D-glucosamine 6-phosphate <-> acetate + 2-ammonio-2-deoxy-D-glucopyranose 6-phosphate(1-)  (intracellular)
   Genes: LOC6648623 [Dwil_GK10075]

31. L-glutamine:D-fructose-6-phosphate isomerase (deaminating), EC 2.6.1.16
   L-glutamine zwitterion + beta-D-fructofuranose 6-phosphate(2-) <-> 2-ammonio-2-deoxy-D-glucopyranose 6-phosphate(1-) + L-glutamate  (intracellular)
   Genes: Gfat2 [Dwil_GK12142] or LOC6650953 [Dwil_GK12920] or Oscillin [Dwil_GK21107]

32. D-glucosamine-6-phosphate aminohydrolase (ketol isomerizing), EC 3.5.99.6
   H2O + 2-ammonio-2-deoxy-D-glucopyranose 6-phosphate(1-) <-> NH4(+) + beta-D-fructofuranose 6-phosphate(2-)  (intracellular)
   Genes: Oscillin [Dwil_GK21107] or Gfat2 [Dwil_GK12142] or LOC6650953 [Dwil_GK12920]

33. alpha-D-Glucose 6-phosphate ketol-isomerase, EC 5.3.1.9
   beta-D-fructofuranose 6-phosphate(2-) <-> alpha-D-glucose 6-phosphate(2-)  (intracellular)
   Genes: Pgi [Dwil_GK21948]

34. ATP:alpha-D-glucose 6-phosphotransferase, EC 2.7.1.1, 2.7.1.2
   H(+) + alpha-D-glucose 6-phosphate(2-) + ADP <-> ATP + alpha-D-glucose  (intracellular)
   Genes: Hex-t1 [Dwil_GK13969] or Hex-A [Dwil_GK16160] or Hex-t2 [Dwil_GK18967] or LOC6645577 [Dwil_GK19144] or LOC6640618 [Dwil_GK21542] or LOC6638735 [Dwil_GK17138] or G6P [Dwil_GK24758]

35. Polyphosphate:D-glucose 6-phosphotransferase, EC 2.7.1.63
   an oligophosphate + alpha-D-glucose <-> an oligophosphate + alpha-D-glucose 6-phosphate(2-)  (intracellular)
   Genes: Hex-t1 [Dwil_GK13969] or Hex-A [Dwil_GK16160] or LOC6638735 [Dwil_GK17138] or Hex-t2 [Dwil_GK18967] or LOC6645577 [Dwil_GK19144] or LOC6640618 [Dwil_GK21542] or G6P [Dwil_GK24758]

36. ATP:D-fructose 6-phosphotransferase, EC 2.7.1.1, 2.7.1.4
   H(+) + ADP + beta-D-fructofuranose 6-phosphate(2-) <-> beta-D-fructofuranose + ATP  (intracellular)
   Genes: Hex-t1 [Dwil_GK13969] or Hex-A [Dwil_GK16160] or Hex-t2 [Dwil_GK18967] or LOC6645577 [Dwil_GK19144] or LOC6640618 [Dwil_GK21542]

37. acetyl-CoA:D-glucosamine-6-phosphate N-acetyltransferase, EC 2.3.1.4
   H(+) + CoA + N-acetyl-D-glucosamine 6-phosphate <-> acetyl-CoA(4-) + 2-ammonio-2-deoxy-D-glucopyranose 6-phosphate(1-)  (intracellular)
   Genes: Gnpnat [Dwil_GK11919]

38. ATP:D-glucosamine 6-phosphotransferase, EC 2.7.1.1, 2.7.1.59, 2.7.1.8
   H(+) + 2-ammonio-2-deoxy-D-glucopyranose 6-phosphate(1-) + ADP <-> ATP + 2-ammonio-2-deoxy-D-glucopyranose  (intracellular)
   Genes: Hex-t1 [Dwil_GK13969] or Hex-A [Dwil_GK16160] or Hex-t2 [Dwil_GK18967] or LOC6645577 [Dwil_GK19144] or LOC6640618 [Dwil_GK21542]

Subsystem: Amino sugar and nucleotide sugar metabolism